# C5-Branched dibasic acid metabolism - Corynebacterium guangdongense
KEGG pathway cgf00660
Organism: Corynebacterium guangdongense (Prokaryotes > Bacteria > Actinomycetota > Corynebacterium)
Derived from the reference map by orthology, which does not show that the pathway is active here.
Class: Metabolism > Carbohydrate metabolism

Isoleucine biosynthesis, pyruvate => 2-oxobutanoate (module M00535, partly present)
1) Pyruvate => (R)-2-Methylmalate. Reaction R07399. No gene is listed for this step.
2) (R)-2-Methylmalate <=> 2-Methylmaleate. (R)-2-Methylmalate <=> 2-Methylmaleate + H2O (R03896, EC 4.2.1.35). Catalysed by 3-isopropylmalate/(R)-2-methylmalate dehydratase large subunit: leuC (CGUA_06005); 3-isopropylmalate/(R)-2-methylmalate dehydratase small subunit: leuD (CGUA_06010).
3) 2-Methylmaleate <=> D-erythro-3-Methylmalate. 2-Methylmaleate + H2O <=> D-erythro-3-Methylmalate (R03898, EC 4.2.1.35). Catalysed by 3-isopropylmalate/(R)-2-methylmalate dehydratase large subunit: leuC; 3-isopropylmalate/(R)-2-methylmalate dehydratase small subunit: leuD.
4) D-erythro-3-Methylmalate <=> 2-Oxobutanoate. 2-Oxobutanoate + CO2 + NADH + H+ <=> D-erythro-3-Methylmalate + NAD+ (R00994, EC 1.1.1.85). Catalysed by 3-isopropylmalate dehydrogenase: leuB (CGUA_05865).

Further reactions
Pyruvate => (S)-2-Acetolactate. (S)-2-Acetolactate + CO2 <=> 2 Pyruvate (R00226, EC 2.2.1.6). Catalysed by acetolactate synthase I/II/III large subunit: ilvB1 (CGUA_05820); acetolactate synthase I/III small subunit: ilvH (CGUA_05825).
Itaconate <=> Itaconyl-CoA. ATP + Itaconate + CoA <=> ADP + Orthophosphate + Itaconyl-CoA (R02404, EC 6.2.1.5). Catalysed by succinyl-CoA synthetase alpha subunit: sucD (CGUA_00285); succinyl-CoA synthetase beta subunit: sucC (CGUA_00290).
